7-cyano-7-deazaguanine biosynthesis in Desulfosporosinus hippei DSM 8344

Class: Purine metabolism. Proteins placed by automatic annotation (unreviewed entries).

Member: 6-carboxytetrahydropterin synthase (EC 4.1.2.50). Genes: SAMN05443529_10720 (A0A1G7XL28)
  7,8-dihydroneopterin 3'-triphosphate + H2O = 6-carboxy-5,6,7,8-tetrahydropterin + triphosphate + acetaldehyde + 2 H(+) [RHEA:27966]
Member: 7-carboxy-7-deazaguanine synthase (EC 4.3.99.3). Genes: queE (SAMN05443529_10719, A0A1G7XKG7)
  6-carboxy-5,6,7,8-tetrahydropterin + H(+) = 7-carboxy-7-carbaguanine + NH4(+) [RHEA:27974]
Member: 7-cyano-7-deazaguanine synthase (EC 6.3.4.20). Genes: queC (SAMN05443529_10531, A0A1G7W4X0)
  7-carboxy-7-carbaguanine + NH4(+) + 2 ATP = 7-cyano-7-carbaguanine + 2 AMP + 2 diphosphate + 2 H(+) [RHEA:27982]
